Galactose metabolism in Eikenella longinqua

Class: Carbohydrate metabolism. Proteins placed by automatic annotation (unreviewed entries).

Member: UDP-glucose 4-epimerase (EC 5.1.3.2). Genes: A7P95_00980 (A0A1A9S1M5)
  UDP-alpha-D-glucose = UDP-alpha-D-galactose [RHEA:22168]
